NOD-like receptor signaling pathway - Capra hircus (goat)
KEGG pathway chx04621
Organism: Capra hircus (goat) (Eukaryotes > Animals > Mammals > Artiodactyla)
Genes are placed on KEGG's reference pathway by orthology. The organism may not use every step.
Class: Organismal Systems > Immune system

Specific families of pattern recognition receptors are responsible for detecting various pathogens and generating innate immune responses. The intracellular NOD-like receptor (NLR) family contains more than 20 members in mammals and plays a pivotal role in the recognition of intracellular ligands. NOD1 and NOD2, two prototypic NLRs, sense the cytosolic presence of the bacterial peptidoglycan fragments that escaped from endosomal compartments, driving the activation of NF-{kappa}B and MAPK, cytokine production and apoptosis. On the other hand, a different set of NLRs induces caspase-1 activation through the assembly of multiprotein complexes called inflammasomes. The activated of caspase-1 regulates maturation of the pro-inflammatory cytokines IL-1B, IL-18 and drives pyroptosis.

[Interactions and regulation (reference wiring, genes placed by orthology)]
  SUGT1 activates NOD1.
  NOD1 activates ATG16L1 and RIPK2.
  ATG16L1 binds ATG5 and ATG12.
  ATG16L1 activates GABARAPL2 group (GABARAPL2, GABARAP, GABARAPL1, MAP1LC3C, MAP1LC3B, MAP1LC3A).
  ATG12 activates GABARAPL2 group.
  ATG5 binds ATG12.
  ATG5 activates GABARAPL2 group.
  RIPK2 activates IKBKG.
  IKBKG binds CHUK/IKBKB.
  CHUK/IKBKB phosphorylates NFKBIA/NFKBIB.
  NFKBIA/NFKBIB dissociates from NFKB1/RELA.
  NFKB1/RELA activates IL1B, IL18, IL6, TNF, CXCL8, 102182115 [CXCL1_2_3]/102182395 [CXCL1_2_3]/102182683 [CXCL1_2_3], 102175889 [CCL2], CCL5 and BAC7.5 group (BAC7.5, MAP28, BAC5, MAP34-B, 102169231 [CAMP], 102170003 [CAMP], 102171106 [CAMP], 102181444 [CAMP]).
  RIPK2 activates TAB1/TAB2/TAB3 and TRAF3.
  TRAF3 activates IKBKE.
  IKBKE binds TBK1 and TANK.
  IKBKE activates IRF3/IRF7 by phosphorylation.
  IRF3/IRF7 activates IFNA group (IFNA, 102174842 [IFNA], 102179943 [IFNA], 102180761 [IFNA], 102181299 [IFNA], 108633160 [IFNA], 108635529 [IFNA], 108636621 [IFNA], 108636627 [IFNA], 102181595 [IFNB], 102181867 [IFNB], 102189208 [IFNB], 108633243 [IFNB], 108636544 [IFNB], 108636629 [IFNB], 108636632 [IFNB], 108636634 [IFNB]).
  TAB1/TAB2/TAB3 binds MAP3K7.
  MAP3K7 activates CHUK/IKBKB, MAPK1/MAPK3, MAPK8/MAPK9/MAPK10 and MAPK13 group (MAPK13, MAPK12, MAPK11, MAPK14) by phosphorylation.
  MAPK1/MAPK3 activates JUN by phosphorylation.
  JUN activates IL1B, IL18, IL6, TNF, CXCL8, 102182115 [CXCL1_2_3]/102182395 [CXCL1_2_3]/102182683 [CXCL1_2_3], 102175889 [CCL2], CCL5 and BAC7.5 group.
  MAPK13 group activates JUN by phosphorylation.
  MAPK8/MAPK9/MAPK10 activates JUN by phosphorylation.
  SHARPIN/RBCK1/RNF31 activates RIPK2 by ubiquitination.
  XIAP activates RIPK2 by ubiquitination.
  BIRC2/BIRC3 activates RIPK2 by ubiquitination.
  CARD6 activates RIPK2.
  TRIP6 activates RIPK2.
  CARD9 activates RIPK2.
  TRAF2/TRAF5/TRAF6 activates RIPK2.
  TNFAIP3 activates RIPK2.
  NOD2 activates MAVS.
  MAVS activates TRAF3.
  ERBIN inhibits NOD2.
  NOD2 activates RIPK2, ATG12, ATG5 and ATG16L1.
  NLRX1 inhibits MAVS.
  ATP activates P2RX7.
  CTSB activates NLRP3.
  NLRP3 binds 100861338 [PYCARD].
  BCL2 inhibits NLRP1.
  NLRP1 binds 100861338 [PYCARD].
  BCL2L1/102183607 [BCL2L1] inhibits NLRP1.
  NOD2 activates NLRP1.
  IRF9 binds STAT1/STAT2.
  Calcium cation activates CASR/GPRC6A.
  CASR/GPRC6A activates PLCB2 group (PLCB2, PLCB4, PLCB1, PLCB3).
  PLCB2 group activates D-myo-Inositol 1,4,5-trisphosphate.
  D-myo-Inositol 1,4,5-trisphosphate activates ITPR1/ITPR2/ITPR3.
  ITPR1/ITPR2/ITPR3 activates Calcium cation.
  Calcium cation activates NLRP3.
  RNASEL activates DHX33.
  DHX33 binds MAVS.
  MAVS activates NLRP3 by binding.
  MAVS binds MFN1/MFN2.
  NEK7 activates NLRP3.
  BRCC3/102189098 [BRCC3] activates NLRP3.
  GPSM3 inhibits NLRP3.
  CASP8 binds FADD.
  102191717 [CASP4] activates GSDMD.
  GSDMD activates NLRP3.
  TLR4 activates TICAM1 and MYD88.
  TICAM1 activates IRF3/IRF7.
  MYD88 activates IRAK4.
  IRAK4 binds TRAF6.
  IRAK4 activates IKBKG.
  NFKBIA/NFKBIB activates NFKB1/RELA by dissociation.
  NFKB1/RELA activates NLRP3.
  TRAF6 binds IKBKG.
  IFNA group activates IFNAR1/IFNAR2.
  IFNAR1/IFNAR2 activates JAK1 and TYK2.
  JAK1 binds TYK2.
  JAK1 activates STAT1/STAT2.
  NAMPT activates CYBB.
  CYBB binds 102188617 [CYBA].
  L-Homocysteine activates CYBB.
  RIPK1/RIPK3 activates DNM1L.
  TXNIP binds TXN2/TXN.
  TXNIP activates NLRP3.
  SUGT1 activates NLRP3.
  SUGT1 binds HSP90AA1/HSP90AB1.
  HSP90AA1/HSP90AB1 binds NLRP3.
  NLRP6/102188566 [NLRP6] binds 100861338 [PYCARD].
  Nitric oxide inhibits NLRP3.
  MEFV binds PSTPIP1.
  MEFV inhibits 100861338 [PYCARD].
  NAIP activates NLRC4.
  NLRC4 binds 100861338 [PYCARD].
  102188793 [NLRP7] binds 100861338 [PYCARD].
  NLRP12 binds 100861338 [PYCARD].
  NLRP12 inhibits NFKB1/RELA.
  RHOA activates PKN1/PKN2.
  102173932 [IFI16] inhibits 102184679 [AIM2].
  102184679 [AIM2] binds 100861338 [PYCARD].
  TP53BP1 inhibits 102184679 [AIM2].
  PRKCD activates NLRC4 by phosphorylation.
  102173932 [IFI16] activates STING1.
  STING1 activates TBK1.
  TBK1 activates IRF3/IRF7 and NFKB1/RELA.
  NFKB1/RELA activates IFNA group.
  The complex of PKN1/PKN2 + YWHAE inhibits MEFV by phosphorylation.
  MEFV binds 100861338 [PYCARD].
  102173932 [IFI16] binds 100861338 [PYCARD].
  PSTPIP1 activates MEFV.

[Genes]
  IL6 (100860785): interleukin-6 precursor [K05405]
  IL1B (100860816): interleukin-1 beta [K04519]
  IFNA (100860850): interferon-alpha precursor [K05414]
  HSP90AA1 (100860851): heat shock protein HSP 90-alpha [K04079]
  TLR4 (100860955): toll-like receptor 4 precursor [K10160]
  MAPK13 (100860996): mitogen-activated protein kinase 13 [K04441; EC 2.7.11.24]
  HSP90AB1 (100861006): heat shock protein HSP 90-beta [K04079]
  MAPK8 (100861087): mitogen-activated protein kinase 8 isoform X1 [K04440; EC 2.7.11.24]
  100861169: beta-defensin 4 [K21100]
  100861170: beta-defensin 4 [K21100]
  IL18 (100861190): interleukin-18 [K05482]
  BAC7.5 (100861191): Bac7.5 protein precursor [K13916]
  MAP28 (100861192): MAP28 protein precursor [K13916]
  BAC5 (100861213): cathelicidin-2 precursor [K13916]
  TNF (100861232): tumor necrosis factor [K03156]
  GABARAPL2 (100861246): gamma-aminobutyric acid receptor-associated protein-like 2 [K08341]
  BCL2 (100861254): apoptosis regulator Bcl-2 [K02161]
  MAP34-B (100861275): MAP34-B protein precursor [K13916]
  100861338: apoptosis-associated speck-like protein containing a CARD [K12799]
  NLRP12 (102168479): NACHT, LRR and PYD domains-containing protein 12 [K20865]
  ERBIN (102168578): protein LAP2 isoform X1 [K12796]
  NFKBIA (102169137): NF-kappa-B inhibitor alpha [K04734]
  102169231: cathelicidin antimicrobial peptide [K13916]
  ATG5 (102169291): autophagy protein 5 isoform X1 [K08339]
  RIPK2 (102169397): receptor-interacting serine/threonine-protein kinase 2 [K08846; EC 2.7.11.1]
  VDAC2 (102169457): voltage-dependent anion-selective channel protein 2 [K15040]
  NLRP1 (102169512): NACHT, LRR and PYD domains-containing protein 1 [K12798]
  TAB3 (102169658): TGF-beta-activated kinase 1 and MAP3K7-binding protein 3 isoform X1 [K12793]
  SHARPIN (102169684): sharpin [K20894]
  CASP8 (102169919): caspase-8 isoform X1 [K04398; EC 3.4.22.61]
  PLCB2 (102169966): 1-phosphatidylinositol 4,5-bisphosphate phosphodiesterase beta-2 isoform X1 [K05858; EC 3.1.4.11]
  102170003: cathelicidin antimicrobial peptide [K13916]
  XIAP (102170035): E3 ubiquitin-protein ligase XIAP [K04725; EC 2.3.2.27]
  102170144: guanylate-binding protein 1/3/4/7 [K20899]
  MAPK9 (102170408): mitogen-activated protein kinase 9 isoform X1 [K04440; EC 2.7.11.24]
  DHX33 (102170728): putative ATP-dependent RNA helicase DHX33 [K17820; EC 5.6.2.6]
  FADD (102170760): FAS-associated death domain protein [K02373]
  TICAM1 (102170774): TIR domain-containing adapter molecule 1 [K05842]
  ITPR2 (102170858): inositol 1,4,5-trisphosphate receptor type 2 [K04959]
  ANTXR2 (102170958): anthrax toxin receptor 2 [K20909]
  CARD9 (102170987): caspase recruitment domain-containing protein 9 isoform X1 [K12794]
  STING1 (102171058): stimulator of interferon genes protein [K12654]
  102171106: cathelicidin antimicrobial peptide [K13916]
  ATG16L1 (102171213): autophagy-related protein 16-1 isoform X1 [K17890]
  CCL5 (102171272): C-C motif chemokine 5 [K12499]
  TRPM2 (102171382): transient receptor potential cation channel subfamily M member 2 [K04977; EC 3.6.1.13]
  PRKCD (102171471): protein kinase C delta type isoform X1 [K06068; EC 2.7.11.13]
  IRAK4 (102171575): interleukin-1 receptor-associated kinase 4 [K04733; EC 2.7.11.1]
  IKBKG (102171591): NF-kappa-B essential modulator isoform X1 [K07210]
  BRCC3 (102171696): lys-63-specific deubiquitinase BRCC36 isoform X1 [K11864; EC 3.4.19.-]
  TRAF3 (102171742): TNF receptor-associated factor 3 [K03174]
  IRF3 (102171811): interferon regulatory factor 3 isoform X1 [K05411]
  NEK7 (102171902): serine/threonine-protein kinase Nek7 isoform X1 [K20876; EC 2.7.11.34]
  PKN1 (102172617): serine/threonine-protein kinase N1 isoform X1 [K06071; EC 2.7.11.13]
  MAP3K7 (102172719): mitogen-activated protein kinase kinase kinase 7 isoform X2 [K04427; EC 2.7.11.25]
  TRAF6 (102172830): TNF receptor-associated factor 6 isoform X1 [K03175; EC 2.3.2.27]
  SUGT1 (102172911): protein SGT1 homolog [K12795]
  VDAC1 (102173290): voltage-dependent anion-selective channel protein 1 [K05862]
  CTSB (102173295): cathepsin B precursor [K01363; EC 3.4.22.1]
  NLRP3 (102173382): NACHT, LRR and PYD domains-containing protein 3 [K12800]
  BIRC2 (102173485): baculoviral IAP repeat-containing protein 2 isoform X1 [K16060]
  TXN2 (102173536): thioredoxin, mitochondrial [K03671]
  TRPM7 (102173747): transient receptor potential cation channel subfamily M member 7 [K04982; EC 2.7.11.1]
  NAMPT (102173810): nicotinamide phosphoribosyltransferase [K03462; EC 2.4.2.12]
  102173932: gamma-interferon-inducible protein 16 [K20914]
  BIRC3 (102173952): baculoviral IAP repeat-containing protein 3 [K16060]
  RELA (102174096): transcription factor p65 [K04735]
  P2RX7 (102174145): P2X purinoceptor 7 isoform X1 [K05220]
  102174264: guanylate-binding protein 5 [K20898]
  GPRC6A (102174303): LOW QUALITY PROTEIN: G-protein coupled receptor family C group 6 member A [K04622]
  PANX1 (102174365): pannexin-1 [K03443]
  ANTXR1 (102174753): anthrax toxin receptor 1 [K20909]
  102174842: interferon alpha [K05414]
  MYD88 (102174883): myeloid differentiation primary response protein MyD88 isoform X1 [K04729]
  IFNAR2 (102175057): interferon alpha/beta receptor 2 isoform X1 [K05131]
  MAP1LC3C (102175424): microtubule-associated proteins 1A/1B light chain 3C [K10435]
  NLRX1 (102175496): NLR family member X1 isoform X1 [K12653]
  NFKB1 (102175660): nuclear factor NF-kappa-B p105 subunit isoform X1 [K02580]
  102175889: C-C motif chemokine 2 [K14624]
  CYBB (102175938): cytochrome b-245 heavy chain [K21421; EC 1.-.-.-]
  VDAC3 (102176666): voltage-dependent anion-selective channel protein 3 isoform X1 [K15041]
  YWHAE (102177369): 14-3-3 protein epsilon isoform X1 [K06630]
  IKBKB (102177406): inhibitor of nuclear factor kappa-B kinase subunit beta isoform X1 [K07209; EC 2.7.11.10]
  MAVS (102178286): mitochondrial antiviral-signaling protein isoform X1 [K12648]
  RIPK1 (102178407): receptor-interacting serine/threonine-protein kinase 1 isoform X1 [K02861; EC 2.7.11.1]
  CXCL8 (102178438): interleukin-8 [K10030]
  102179943: interferon alpha [K05414]
  DNM1L (102180018): dynamin-1-like protein isoform X1 [K17065; EC 3.6.5.5]
  PLCB4 (102180505): 1-phosphatidylinositol 4,5-bisphosphate phosphodiesterase beta-4 isoform X1 [K05858; EC 3.1.4.11]
  CARD6 (102180538): caspase recruitment domain-containing protein 6 [K12797]
  BCL2L1 (102180684): bcl-2-like protein 1 [K04570]
  102180761: interferon alpha [K05414]
  MAPK12 (102180926): mitogen-activated protein kinase 12 isoform X1 [K04441; EC 2.7.11.24]
  RHOA (102181169): transforming protein RhoA [K04513]
  RBCK1 (102181220): ranBP-type and C3HC4-type zinc finger-containing protein 1 isoform X1 [K10630; EC 2.3.2.31]
  CHUK (102181262): inhibitor of nuclear factor kappa-B kinase subunit alpha isoform X1 [K04467; EC 2.7.11.10]
  102181299: interferon alpha [K05414]
  MFN2 (102181325): mitofusin-2 [K06030; EC 3.6.5.-]
  NFKBIB (102181421): NF-kappa-B inhibitor beta isoform X1 [K02581]
  102181444: cathelicidin antimicrobial peptide [K13916]
  TBK1 (102181474): serine/threonine-protein kinase TBK1 [K05410; EC 2.7.11.10]
  102181554: guanylate-binding protein 1/3/4/7 [K20899]
  102181595: interferon beta [K05415]
  102181867: interferon beta [K05415]
  102182115: C-X-C motif chemokine 1/2/3 [K05505]
  102182395: C-X-C motif chemokine 1/2/3 [K05505]
  GABARAP (102182439): gamma-aminobutyric acid receptor-associated protein [K08341]
  102182683: C-X-C motif chemokine 1/2/3 [K05505]
  MAPK10 (102182774): mitogen-activated protein kinase 10 isoform X1 [K04440; EC 2.7.11.24]
  TP53BP1 (102182833): tumor suppressor p53-binding protein 1 isoform X1 [K20915]
  JAK1 (102182846): tyrosine-protein kinase JAK1 [K11217; EC 2.7.10.2]
  TNFAIP3 (102182977): tumor necrosis factor alpha-induced protein 3 [K11859; EC 3.4.19.12]
  PKN2 (102183285): serine/threonine-protein kinase N2 isoform X1 [K23691; EC 2.7.11.13]
  TXNIP (102183379): thioredoxin-interacting protein [K20910]
  102183607: bcl-2-like protein 1 [K04570]
  IKBKE (102183809): inhibitor of nuclear factor kappa-B kinase subunit epsilon isoform X1 [K07211; EC 2.7.11.10]
  TRAF2 (102184255): TNF receptor-associated factor 2 isoform X1 [K03173; EC 2.3.2.27]
  GABARAPL1 (102184507): gamma-aminobutyric acid receptor-associated protein-like 1 [K08341]
  MAPK11 (102184510): mitogen-activated protein kinase 11 isoform X1 [K04441; EC 2.7.11.24]
  102184679: absent in melanoma 2 [K12966]
  ITPR3 (102184768): inositol 1,4,5-trisphosphate receptor type 3 [K04960]
  MCU (102184878): calcium uniporter protein, mitochondrial [K20858]
  TAB1 (102185161): TGF-beta-activated kinase 1 and MAP3K7-binding protein 1 [K04403]
  RIPK3 (102185184): receptor-interacting serine/threonine-protein kinase 3 isoform X1 [K08847; EC 2.7.11.1]
  NAIP (102185222): baculoviral IAP repeat-containing protein 1 [K12807]
  JUN (102185423): transcription factor AP-1 [K04448]
  GSDMD (102185480): gasdermin-D isoform X1 [K20917]
  CASR (102185783): extracellular calcium-sensing receptor precursor [K04612]
  MAP1LC3B (102185857): microtubule-associated proteins 1A/1B light chain 3B [K10435]
  TANK (102185959): TRAF family member-associated NF-kappa-B activator isoform X3 [K12650]
  MAPK1 (102186040): mitogen-activated protein kinase 1 [K04371; EC 2.7.11.24]
  102186299: guanylate-binding protein 1/3/4/7 [K20899]
  NOD2 (102186424): nucleotide-binding oligomerization domain-containing protein 2 [K10165]
  MEFV (102186453): pyrin [K12803]
  102186893: 2'-5'-oligoadenylate synthase 2 [K14216; EC 2.7.7.84]
  TRIP6 (102187099): thyroid receptor-interacting protein 6 [K12792]
  TRPV2 (102187347): transient receptor potential cation channel subfamily V member 2 [K04971]
  TAB2 (102187405): TGF-beta-activated kinase 1 and MAP3K7-binding protein 2 [K04404]
  TXN (102187487): thioredoxin [K03671]
  PSTPIP1 (102187808): proline-serine-threonine phosphatase-interacting protein 1 isoform X1 [K12804]
  NOD1 (102187833): nucleotide-binding oligomerization domain-containing protein 1 isoform X1 [K08727]
  102188015: beta-defensin 103 [K23126]
  ITPR1 (102188092): inositol 1,4,5-trisphosphate receptor type 1 isoform X1 [K04958]
  PLCB1 (102188148): 1-phosphatidylinositol 4,5-bisphosphate phosphodiesterase beta-1 isoform X1 [K05858; EC 3.1.4.11]
  TRAF5 (102188243): TNF receptor-associated factor 5 isoform X1 [K09849]
  TYK2 (102188492): non-receptor tyrosine-protein kinase TYK2 [K11219; EC 2.7.10.2]
  102188566: NACHT, LRR and PYD domains-containing protein 6 [K20863]
  102188617: cytochrome b-245 light chain [K08009]
  102188793: NACHT, LRR and PYD domains-containing protein 7 [K20864]
  MAPK3 (102188824): mitogen-activated protein kinase 3 [K04371; EC 2.7.11.24]
  102189098: lys-63-specific deubiquitinase BRCC36 isoform X1 [K11864; EC 3.4.19.-]
  STAT1 (102189170): signal transducer and activator of transcription 1-alpha/beta [K11220]
  MAPK14 (102189174): mitogen-activated protein kinase 14 isoform X1 [K04441; EC 2.7.11.24]
  102189208: interferon beta [K05415]
  NLRC4 (102189315): NLR family CARD domain-containing protein 4 [K12805]
  PLCB3 (102189653): 1-phosphatidylinositol 4,5-bisphosphate phosphodiesterase beta-3 [K05858; EC 3.1.4.11]
  IRF9 (102190231): interferon regulatory factor 9 isoform X1 [K04693]
  STAT2 (102190301): signal transducer and activator of transcription 2 [K11221]
  ATG12 (102190519): ubiquitin-like protein ATG12 [K08336]
  102190983: 2'-5'-oligoadenylate synthase 1 isoform X3 [K14216; EC 2.7.7.84]
  RNF31 (102191244): E3 ubiquitin-protein ligase RNF31 [K11974; EC 2.3.2.31]
  MFN1 (102191461): mitofusin-1 [K21356; EC 3.6.5.-]
  IFNAR1 (102191552): interferon alpha/beta receptor 1 [K05130]
  GPSM3 (102191567): G-protein-signaling modulator 3 isoform X1 [K15838]
  102191717: uncharacterized protein LOC102191717 [K04394; EC 3.4.22.57, 3.4.22.64]
  RNASEL (102191823): LOW QUALITY PROTEIN: 2-5A-dependent ribonuclease [K01165]
  MAP1LC3A (106502794): microtubule-associated proteins 1A/1B light chain 3A [K10435]
  IRF7 (106503773): interferon regulatory factor 7 [K09447]
  108633160: interferon alpha [K05414]
  108633243: interferon beta [K05415]
  NLRP6 (108634514): NACHT, LRR and PYD domains-containing protein 6 [K20863]
  108635529: interferon alpha [K05414]
  108636544: interferon beta [K05415]
  108636621: interferon alpha [K05414]
  108636627: interferon alpha [K05414]
  108636629: interferon beta [K05415]
  108636632: interferon beta [K05415]
  108636634: interferon beta [K05415]

[Compounds on the reference map, across all species]
ATP; Calcium cation; L-Homocysteine; Potassium cation; Nitric oxide; D-myo-Inositol 1,4,5-trisphosphate

[Related pathways]
  MAPK signaling pathway; NF-kappa B signaling pathway; Autophagy - animal; Toll-like receptor signaling pathway

[References]
  Vandenabeele P and Bertrand MJ. The role of the IAP E3 ubiquitin ligases in regulating pattern-recognition receptor signalling. Nat Rev Immunol 12:833-44 (2012) doi:10.1038/nri3325
  Strober W et al. Signalling pathways and molecular interactions of NOD1 and NOD2. Nat Rev Immunol 6:9-20 (2006) doi:10.1038/nri1747
  Estornes Y and Bertrand MJ. IAPs, regulators of innate immunity and inflammation. Semin Cell Dev Biol 39:106-14 (2015) doi:10.1016/j.semcdb.2014.03.035
  Jakopin Z. Nucleotide-binding oligomerization domain (NOD) inhibitors: a rational approach toward inhibition of NOD signaling pathway. J Med Chem 57:6897-918 (2014) doi:10.1021/jm401841p
  Caruso R et al. NOD1 and NOD2: signaling, host defense, and inflammatory disease. Immunity 41:898-908 (2014) doi:10.1016/j.immuni.2014.12.010
  Murray PJ. Beyond peptidoglycan for Nod2. Nat Immunol 10:1053-4 (2009) doi:10.1038/ni1009-1053
  Lecat A et al. The protein Nod2: an innate receptor more complex than previously assumed. Biochem Pharmacol 80:2021-31 (2010) doi:10.1016/j.bcp.2010.07.016
  Man SM and Kanneganti TD. Converging roles of caspases in inflammasome activation, cell death and innate immunity. Nat Rev Immunol 16:7-21 (2016) doi:10.1038/nri.2015.7
  Broz P and Dixit VM. Inflammasomes: mechanism of assembly, regulation and signalling. Nat Rev Immunol 16:407-20 (2016) doi:10.1038/nri.2016.58
  Man SM and Kanneganti TD. Regulation of inflammasome activation. Immunol Rev 265:6-21 (2015) doi:10.1111/imr.12296
  Jo EK et al. Molecular mechanisms regulating NLRP3 inflammasome activation. Cell Mol Immunol 13:148-59 (2016) doi:10.1038/cmi.2015.95
  Broz P and Monack DM. Newly described pattern recognition receptors team up against intracellular pathogens. Nat Rev Immunol 13:551-65 (2013) doi:10.1038/nri3479
  Rathinam VA et al. Regulation of inflammasome signaling. Nat Immunol 13:333-42 (2012) doi:10.1038/ni.2237
  Sutterwala FS et al. Mechanism of NLRP3 inflammasome activation. Ann N Y Acad Sci 1319:82-95 (2014) doi:10.1111/nyas.12458
  Latz E et al. Activation and regulation of the inflammasomes. Nat Rev Immunol 13:397-411 (2013) doi:10.1038/nri3452
  Blander JM. A long-awaited merger of the pathways mediating host defence and programmed cell death. Nat Rev Immunol 14:601-18 (2014) doi:10.1038/nri3720
  von Moltke J et al. Recognition of bacteria by inflammasomes. Annu Rev Immunol 31:73-106 (2013) doi:10.1146/annurev-immunol-032712-095944
  Abais JM et al. Redox regulation of NLRP3 inflammasomes: ROS as trigger or effector? Antioxid Redox Signal 22:1111-29 (2015) doi:10.1089/ars.2014.5994
  Storek KM and Monack DM. Bacterial recognition pathways that lead to inflammasome activation. Immunol Rev 265:112-29 (2015) doi:10.1111/imr.12289
  Hu H and Sun SC. Ubiquitin signaling in immune responses. Cell Res 26:457-83 (2016) doi:10.1038/cr.2016.40
  Guo H et al. Inflammasomes: mechanism of action, role in disease, and therapeutics. Nat Med 21:677-87 (2015) doi:10.1038/nm.3893
  Man SM and Kanneganti TD. Gasdermin D: the long-awaited executioner of pyroptosis. Cell Res 25:1183-4 (2015) doi:10.1038/cr.2015.124
  Rathinam VA et al. TRIF licenses caspase-11-dependent NLRP3 inflammasome activation by gram-negative bacteria. Cell 150:606-19 (2012) doi:10.1016/j.cell.2012.07.007
  Kerur N et al. IFI16 acts as a nuclear pathogen sensor to induce the inflammasome in response to Kaposi Sarcoma-associated herpesvirus infection. Cell Host Microbe 9:363-75 (2011) doi:10.1016/j.chom.2011.04.008
  Heilig R and Broz P. Function and mechanism of the pyrin inflammasome. Eur J Immunol 48:230-238 (2018) doi:10.1002/eji.201746947
  Chakrabarti A et al. RNase L activates the NLRP3 inflammasome during viral infections. Cell Host Microbe 17:466-77 (2015) doi:10.1016/j.chom.2015.02.010
